A KEGG organism pathway
Organism: Leucobacter muris (Prokaryotes > Bacteria > Actinomycetota > Leucobacter)
The steps and any description are KEGG's general ones. This genome's genes are matched to them by orthology.
Only part of this genome's gene assignments is listed here.

[Reactions]
* D-Glucose 1-phosphate <=> UDP-glucose. UTP + D-Glucose 1-phosphate <=> Diphosphate + UDP-glucose (R00289, EC 2.7.7.9). Catalysed by UTP--glucose-1-phosphate uridylyltransferase: galU (Leucomu_11300).
* N-Acetyl-alpha-D-glucosamine 1-phosphate => UDP-N-acetyl-alpha-D-glucosamine. UTP + N-Acetyl-alpha-D-glucosamine 1-phosphate <=> Diphosphate + UDP-N-acetyl-alpha-D-glucosamine (R00416, EC 2.7.7.23). Catalysed by bifunctional UDP-N-acetylglucosamine pyrophosphorylase / glucosamine-1-phosphate N-acetyltransferase: glmU (Leucomu_10335).

Name of this pathway: O-Antigen nucleotide sugar biosynthesis - Leucobacter muris
KEGG pathway leu00541
Class: Metabolism > Glycan biosynthesis and metabolism
